CRISPR-Cas system in Blastochloris viridis ATCC 19567

Genome GCF_001402875.1 (Alphaproteobacteria); 10 of 46 orthologous groups present.

- Cas3, CRISPR-Cas type I system-associated endonuclease/helicase Cas3 (COG1203): BVIR_RS07255 (WP_145912039.1, 758 aa), BVIR_RS07910 (WP_055037198.1, 1039 aa), BVIR_RS10160 (WP_055037561.1, 908 aa), BVIR_RS10770 (WP_055037662.1, 755 aa)
- Cas2, CRISPR/Cas system-associated endoribonuclease Cas2 (COG1343): BVIR_RS07895 (WP_055038758.1, 101 aa), BVIR_RS10800 (WP_055037668.1, 96 aa)
- Cas4, CRISPR/Cas system-associated exonuclease Cas4, RecB family (COG1468): BVIR_RS07900 (WP_082416839.1, 604 aa), BVIR_RS10140 (WP_082416964.1, 604 aa), BVIR_RS10790 (WP_055037666.1, 217 aa)
- Cas1, CRISPR-Cas system-associated integrase Cas1 (COG1518): BVIR_RS07900 (WP_082416839.1, 604 aa), BVIR_RS10140 (WP_082416964.1, 604 aa), BVIR_RS10795 (WP_055037667.1, 344 aa)
- Csa3, CRISPR-associated protein Csa3, CARF domain (COG3415): BVIR_RS01260 (WP_055036096.1, 359 aa), BVIR_RS09435 (WP_055037442.1, 104 aa), BVIR_RS13760 (WP_055038171.1, 352 aa), BVIR_RS13895 (WP_055038193.1, 202 aa)
- Cas7, CRISPR-Cas system type I effector complex subunit Cas7,  RAMP superfamily (COG3649): BVIR_RS07250 (WP_055037090.1, 293 aa), BVIR_RS10785 (WP_055037665.1, 321 aa)
- Cas8c, CRISPR-Cas system type I-C effector complex large subunit Cas8c (COG5941): BVIR_RS10780 (WP_055037664.1, 586 aa)
- Cas8g1, CRISPR-Cas system type I-G effector complex large subunit Cas8g1 (COG5944): BVIR_RS07905 (WP_055037197.1, 331 aa)
- Csb1gr7, CRISPR-Cas system type I-G effector complex subunit Csb1, RAMP superfamily Cas7 group (COG5945): BVIR_RS07920 (WP_055037200.1, 407 aa), BVIR_RS10150 (WP_055037559.1, 366 aa)
- Csb5gr5, CRISPR-Cas system type I-G effector complex subunit Csb5, RAMP superfamily Cas5 group (COG5946): BVIR_RS07915 (WP_055037199.1, 498 aa), BVIR_RS16440 (WP_082416966.1, 721 aa)
Not found in this genome: Csm5 (COG1332), Cmr4 (COG1336), Csm3 (COG1337), Cas10 (COG1353), Cmr1 (COG1367), Csm2 (COG1421), Csx1 (COG1517), Csm4 (COG1567), Cas6 (COG1583), Cmr6 (COG1604), Cas5 (COG1688), Cmr3 (COG1769), Cas7 (COG1857), Cas3 (COG2254), Cmr5 (COG3337), Cas9 (COG3513), Csm6 (COG4006), Cas4 (COG4343), Cas6a (COG5551), Cas10d (COG5930), Cas12a (COG5931), Cas3f (COG5932), Cas5f (COG5933), Cas6e (COG5934), Cas6f (COG5935), Cas7f (COG5936), Cas8a4 (COG5937), Cas8b1 (COG5938), Cas8b2 (COG5939), Cas8b3 (COG5940), Cas8e (COG5942), Cas8f (COG5943), Csc1gr5 (COG5947), Csc2gr7 (COG5948), Cse2gr11 (COG5949), Csx10gr5 (COG5950)
